# Aminoacyl-tRNA biosynthesis - Dehalogenimonas formicexedens
KEGG pathway dfo00970
Organism: Dehalogenimonas formicexedens (Prokaryotes > Bacteria > Chloroflexota > Dehalogenimonas)
The steps and any description are KEGG's general ones. This genome's genes are matched to them by orthology.
Class: Genetic Information Processing > Translation

Reactions
- L-Tyrosine => L-Tyrosyl-tRNA(Tyr). ATP + L-Tyrosine + tRNA(Tyr) <=> AMP + Diphosphate + L-Tyrosyl-tRNA(Tyr) (R02918, EC 6.1.1.1). Catalysed by tyrosyl-tRNA synthetase: tyrS (Dform_00956).
- L-Alanine => L-Alanyl-tRNA. ATP + L-Alanine + tRNA(Ala) <=> AMP + Diphosphate + L-Alanyl-tRNA (R03038, EC 6.1.1.7). Catalysed by alanyl-tRNA synthetase: alaS (Dform_00068).
- L-Arginine => L-Arginyl-tRNA(Arg). ATP + L-Arginine + tRNA(Arg) <=> AMP + Diphosphate + L-Arginyl-tRNA(Arg) (R03646, EC 6.1.1.19). Catalysed by arginyl-tRNA synthetase: argS (Dform_00588).
- L-Asparaginyl-tRNA(Asn) => L-Aspartyl-tRNA(Asn). L-Asparaginyl-tRNA(Asn) + L-Glutamate + Orthophosphate + ADP <=> L-Aspartyl-tRNA(Asn) + L-Glutamine + ATP + H2O (R04212, EC 6.3.5.6). Catalysed by aspartyl-tRNA(Asn)/glutamyl-tRNA(Gln) amidotransferase subunit A: gatA (Dform_00389); aspartyl-tRNA(Asn)/glutamyl-tRNA(Gln) amidotransferase subunit B: gatB (Dform_02079); aspartyl-tRNA(Asn)/glutamyl-tRNA(Gln) amidotransferase subunit C: gatC (Dform_00388).
- L-Cysteine => L-Cysteinyl-tRNA(Cys). ATP + L-Cysteine + tRNA(Cys) <=> AMP + Diphosphate + L-Cysteinyl-tRNA(Cys) (R03650, EC 6.1.1.16). Catalysed by cysteinyl-tRNA synthetase: cysS (Dform_00119).
- Glutaminyl-tRNA => L-Glutamyl-tRNA(Gln). Glutaminyl-tRNA + L-Glutamate + Orthophosphate + ADP <=> L-Glutamyl-tRNA(Gln) + L-Glutamine + ATP + H2O (R03905, EC 6.3.5.7). Catalysed by aspartyl-tRNA(Asn)/glutamyl-tRNA(Gln) amidotransferase subunit A: gatA; aspartyl-tRNA(Asn)/glutamyl-tRNA(Gln) amidotransferase subunit B: gatB; aspartyl-tRNA(Asn)/glutamyl-tRNA(Gln) amidotransferase subunit C: gatC.
- Glycine => Glycyl-tRNA(Gly). ATP + Glycine + tRNA(Gly) <=> AMP + Diphosphate + Glycyl-tRNA(Gly) (R03654, EC 6.1.1.14). Catalysed by glycyl-tRNA synthetase: glyS (Dform_00993).
- L-Histidine => L-Histidyl-tRNA(His). ATP + L-Histidine + tRNA(His) <=> AMP + Diphosphate + L-Histidyl-tRNA(His) (R03655, EC 6.1.1.21). Catalysed by histidyl-tRNA synthetase: hisS (Dform_00025), hisS (Dform_00711).
- L-Isoleucine => L-Isoleucyl-tRNA(Ile). ATP + L-Isoleucine + tRNA(Ile) <=> AMP + Diphosphate + L-Isoleucyl-tRNA(Ile) (R03656, EC 6.1.1.5). Catalysed by isoleucyl-tRNA synthetase: ileS (Dform_01032).
- L-Leucine => L-Leucyl-tRNA. ATP + L-Leucine + tRNA(Leu) <=> AMP + Diphosphate + L-Leucyl-tRNA (R03657, EC 6.1.1.4). Catalysed by leucyl-tRNA synthetase: leuS (Dform_01628).
- L-Lysine => L-Lysyl-tRNA. ATP + L-Lysine + tRNA(Lys) <=> AMP + Diphosphate + L-Lysyl-tRNA (R03658, EC 6.1.1.6). Catalysed by lysyl-tRNA synthetase, class II: lysS (Dform_00631).
- L-Methionine => L-Methionyl-tRNA. ATP + L-Methionine + tRNA(Met) <=> AMP + Diphosphate + L-Methionyl-tRNA (R03659, EC 6.1.1.10). Catalysed by methionyl-tRNA synthetase: metG (Dform_01903).
- L-Methionyl-tRNA + 10-Formyltetrahydrofolate <=> Tetrahydrofolate + N-Formylmethionyl-tRNA (R03940, EC 2.1.2.9). Catalysed by methionyl-tRNA formyltransferase: fmt (Dform_02214).
- L-Phenylalanine => L-Phenylalanyl-tRNA(Phe). ATP + L-Phenylalanine + tRNA(Phe) <=> AMP + Diphosphate + L-Phenylalanyl-tRNA(Phe) (R03660, EC 6.1.1.20). Catalysed by phenylalanyl-tRNA synthetase alpha chain: pheS (Dform_01633); phenylalanyl-tRNA synthetase beta chain: pheT (Dform_01632).
- L-Proline => L-Prolyl-tRNA(Pro). ATP + L-Proline + tRNA(Pro) <=> AMP + Diphosphate + L-Prolyl-tRNA(Pro) (R03661, EC 6.1.1.15). Catalysed by prolyl-tRNA synthetase: proS (Dform_01596).
- L-Serine => L-Seryl-tRNA(Ser). ATP + L-Serine + tRNA(Ser) <=> AMP + Diphosphate + L-Seryl-tRNA(Ser) (R03662, EC 6.1.1.11). Catalysed by seryl-tRNA synthetase: serS (Dform_00630).
- L-Threonine => L-Threonyl-tRNA(Thr). ATP + L-Threonine + tRNA(Thr) <=> AMP + Diphosphate + L-Threonyl-tRNA(Thr) (R03663, EC 6.1.1.3). Catalysed by threonyl-tRNA synthetase: thrS (Dform_00865).
- L-Tryptophan => L-Tryptophanyl-tRNA(Trp). ATP + L-Tryptophan + tRNA(Trp) <=> AMP + Diphosphate + L-Tryptophanyl-tRNA(Trp) (R03664, EC 6.1.1.2). Catalysed by tryptophanyl-tRNA synthetase: trpS (Dform_01853).
- L-Valine => L-Valyl-tRNA(Val). ATP + L-Valine + tRNA(Val) <=> AMP + Diphosphate + L-Valyl-tRNA(Val) (R03665, EC 6.1.1.9). Catalysed by valyl-tRNA synthetase: valS (Dform_01165).
- L-Aspartate => L-Aspartyl-tRNA(Asp). tRNA(Asp) + L-Aspartate + ATP <=> L-Aspartyl-tRNA(Asp) + Diphosphate + AMP (R05577, EC 6.1.1.12). Catalysed by aspartyl-tRNA synthetase: aspS (Dform_00799).
- L-Glutamate => L-Glutamyl-tRNA(Glu). tRNA(Glu) + L-Glutamate + ATP <=> L-Glutamyl-tRNA(Glu) + Diphosphate + AMP (R05578, EC 6.1.1.17). Catalysed by glutamyl-tRNA synthetase: gltX (Dform_00154).
- L-Serine => L-Seryl-tRNA(Sec). ATP + L-Serine + tRNA(Sec) <=> AMP + Diphosphate + L-Seryl-tRNA(Sec) (R08218, EC 6.1.1.11). Catalysed by seryl-tRNA synthetase: serS.
- L-Seryl-tRNA(Sec) => L-Selenocysteinyl-tRNA(Sec). L-Seryl-tRNA(Sec) + Selenophosphoric acid <=> L-Selenocysteinyl-tRNA(Sec) + Orthophosphate (R08219, EC 2.9.1.1). Catalysed by L-seryl-tRNA(Ser) seleniumtransferase: selA (Dform_02179).

Other genes on the map
- Dform_00471: tRNA-Ala [K14218]
- Dform_01434: tRNA-Ala [K14218]
- Dform_01940: tRNA-Ala [K14218]
- Dform_00777: tRNA-Arg [K14219]
- Dform_00834: tRNA-Arg [K14219]
- Dform_01323: tRNA-Arg [K14219]
- Dform_01896: tRNA-Arg [K14219]
- Dform_02038: tRNA-Arg [K14219]
- Dform_01007: tRNA-Asn [K14220]
- Dform_01040: tRNA-Asp [K14221]
- Dform_02133: tRNA-Cys [K14222]
- Dform_01008: tRNA-Gln [K14223]
- Dform_01844: tRNA-Gln [K14223]
- Dform_01679: tRNA-Glu [K14224]
- Dform_01705: tRNA-Glu [K14224]
- Dform_01016: tRNA-Gly [K14225]
- Dform_01179: tRNA-Gly [K14225]
- Dform_02134: tRNA-Gly [K14225]
- Dform_01324: tRNA-His [K14226]
- Dform_00257: tRNA-Ile [K14227]
- Dform_00260: tRNA-Ile [K14227]
- Dform_00826: tRNA-Leu [K14228]
- Dform_01009: tRNA-Leu [K14228]
- Dform_02037: tRNA-Leu [K14228]
- Dform_02129: tRNA-Leu [K14228]
- Dform_02135: tRNA-Leu [K14228]
- Dform_00739: tRNA-Lys [K14229]
- Dform_01100: tRNA-Lys [K14229]
- Dform_00863: tRNA-Met [K14230]
- Dform_01144: tRNA-Met [K14230]
- Dform_01548: tRNA-Met [K14230]
- Dform_01010: tRNA-Phe [K14231]
- Dform_00031: tRNA-Pro [K14232]
- Dform_00785: tRNA-Pro [K14232]
- Dform_00821: tRNA-Pro [K14232]
- Dform_00773: tRNA-Ser [K14233]
- Dform_00774: tRNA-Ser [K14233]
- Dform_00867: tRNA-Ser [K14233]
- Dform_01882: tRNA-Ser [K14233]
- Dform_01224: tRNA-Thr [K14234]
- Dform_01226: tRNA-Thr [K14234]
- Dform_01899: tRNA-Thr [K14234]
- Dform_02136: tRNA-Trp [K14235]
- Dform_01225: tRNA-Tyr [K14236]
- Dform_00371: tRNA-Val [K14237]
- Dform_00383: tRNA-Val [K14237]
- Dform_01237: tRNA-Val [K14237]
- Dform_02041: tRNA-Val [K14237]
- Dform_02176: tRNA-Sec [K14238]
